One subsystem of EMBL GEMs Acidovorax delafieldii CCH4 A2, a genome-scale metabolic model of Acidovorax delafieldii CCH4 A2: 3 reactions and 4 genes.
The model file names no subsystems; reactions are grouped by the subsystem or pathway that their identifiers have in BiGG, VMH, KEGG or MetaCyc, so a group may be only a fragment of its pathway.

reaction | equation | compartment | EC | gene rule | PMID
Choline dehydrogenase | Choline + NAD+ => Betaine aldehyde + H+ + NADH | cytosol | 1.1.1.1 | WP_060979274.1 or WP_060980336.1 or WP_082730782.1 | -
D amino acid oxidase | D-Alanine + H2O + O2 => Hydrogen peroxide + Ammonium + Pyruvate | cytosol | 1.4.3.3 | WP_060977867.1 | -
G glutamyltransferase | L-Alanine + Reduced glutathione => Cys-Gly + 5 L Glutamyl L alanine | cytosol | 2.3.2.2 | - | -

Subsystem: Other Amino Acid Metabolism